Organism: Mucilaginibacter ginsenosidivorans. Proteins placed by automatic annotation (unreviewed entries).

Member: aldose 1-epimerase (EC 5.1.3.3). Genes: FRZ54_18075 (A0A5B8V0S2)
  alpha-D-glucose = beta-D-glucose [RHEA:10264]

Pathway: hexose metabolism (carbohydrate metabolism) in Mucilaginibacter ginsenosidivorans.
